# External stimuli response > pathogen > effector-triggered immunity (ETI) network > regulatory protein (RAR1)

Organism: Arabidopsis thaliana
Source: MapMan bin assignment (MapMan store resource 532)

Genes assigned to this bin (1):
- PBS2 (cysteine and histidine-rich domain-containing protein RAR1)

Identifier: 26.9.2.5
Parent bin: External stimuli response > pathogen > effector-triggered immunity (ETI) network
